MapMan bin: Cell cycle organisation > mitosis and meiosis > chromosome segregation > kinetochore proteins > NDC80 outer kinetochore complex
Species: Trochodendron aralioides
Database: MapMan bin assignment (PLAZA 5.0)
Identifier: 13.3.2.3.2
Parent bin: Cell cycle organisation > mitosis and meiosis > chromosome segregation > kinetochore proteins
Child terms with annotated genes: Cell cycle organisation > mitosis and meiosis > chromosome segregation > kinetochore proteins > NDC80 outer kinetochore complex > component NDC80 (1); Cell cycle organisation > mitosis and meiosis > chromosome segregation > kinetochore proteins > NDC80 outer kinetochore complex > component NUF2 (1); Cell cycle organisation > mitosis and meiosis > chromosome segregation > kinetochore proteins > NDC80 outer kinetochore complex > component SPC25 (2); Cell cycle organisation > mitosis and meiosis > chromosome segregation > kinetochore proteins > NDC80 outer kinetochore complex > component MUN/SPC24 (2)

Cell cycle organisation > mitosis and meiosis > chromosome segregation > kinetochore proteins > NDC80 outer kinetochore complex > component NDC80 (1):
TAR374G1024

Cell cycle organisation > mitosis and meiosis > chromosome segregation > kinetochore proteins > NDC80 outer kinetochore complex > component NUF2 (1):
- TAR628G0514

Cell cycle organisation > mitosis and meiosis > chromosome segregation > kinetochore proteins > NDC80 outer kinetochore complex > component SPC25 (2):
TAR371G0263, TAR629G3522

Cell cycle organisation > mitosis and meiosis > chromosome segregation > kinetochore proteins > NDC80 outer kinetochore complex > component MUN/SPC24 (2):
TAR209G0008, TAR623G1256
